Pathway: Cyanoamino acid metabolism - Rickettsia sp. MEAM1 (Bemisia tabaci)
KEGG pathway ric00460
Organism: Rickettsia sp. MEAM1 (Bemisia tabaci) (Prokaryotes > Bacteria > Alphaproteobacteria > Rickettsia)
The steps and any description are KEGG's general ones. This genome's genes are matched to them by orthology.
Only part of this genome's gene assignments is listed here.
Class: Metabolism > Metabolism of other amino acids

## Reactions
  Dhurrin => (S)-4-Hydroxymandelonitrile. Dhurrin + H2O <=> (S)-4-Hydroxymandelonitrile + beta-D-Glucose (R10035, EC 3.2.1.21). Catalysed by beta-glucosidase: BA173_02780.
  Glycine <=> L-Serine. 5,10-Methylenetetrahydrofolate + Glycine + H2O <=> Tetrahydrofolate + L-Serine (R00945, EC 2.1.2.1). Catalysed by glycine hydroxymethyltransferase: glyA (BA173_01520).
  Prunasin => Mandelonitrile. Prunasin + H2O <=> Mandelonitrile + D-Glucose (R02558, EC 3.2.1.21). Catalysed by beta-glucosidase: BA173_02780.
  Amygdalin => Prunasin. Prunasin + D-Glucose <=> Amygdalin + H2O (R02985, EC 3.2.1.21). Catalysed by beta-glucosidase: BA173_02780.
  Lotaustralin => (2R)-2-Hydroxy-2-methylbutanenitrile. Lotaustralin + H2O <=> (2R)-2-Hydroxy-2-methylbutanenitrile + beta-D-Glucose (R10039, EC 3.2.1.21). Catalysed by beta-glucosidase: BA173_02780.
  Linamarin => Acetone cyanohydrin. Linamarin + H2O <=> Acetone cyanohydrin + beta-D-Glucose (R10040, EC 3.2.1.21). Catalysed by beta-glucosidase: BA173_02780.
